# Insulin secretion - Pipistrellus kuhlii (Kuhl's pipistrelle)
KEGG pathway pkl04911
Organism: Pipistrellus kuhlii (Kuhl's pipistrelle) (Eukaryotes > Animals > Mammals > Chiroptera)
The steps and any description are KEGG's general ones. This genome's genes are matched to them by orthology.
Class: Organismal Systems > Endocrine system

Interactions and regulation (reference wiring, genes placed by orthology)
* ATP inhibits TRPM4 and ABCC8.
* Calcium cation activates CAMK2A group (CAMK2A, CAMK2B, CAMK2G, CAMK2D).
* GCG activates GLP1R.
* GLP1R activates 118708733 [GNAS]/118708738 [GNAS].
* 118708733 [GNAS]/118708738 [GNAS] activates ADCY1 group (ADCY1, ADCY2, ADCY3, ADCY4, ADCY5, ADCY6, ADCY7, ADCY8, ADCY9).
* ADCY1 group activates 3',5'-Cyclic AMP.
* 3',5'-Cyclic AMP activates PRKACB/PRKACA and RAPGEF4.
* PRKACB/PRKACA activates CREB1 group (CREB1, ATF2, ATF4, CREB3L1, CREB3L2, CREB3, CREB3L4, CREB3L3, CREB5, ATF6B), CACNA1C group (CACNA1C, CACNA1D, CACNA1F, CACNA1S), PDX1 and ITPR3.
* PRKACB/PRKACA inhibits ABCC8.
* PDX1 induces expression of INS.
* CREB1 group induces expression of INS.
* RAPGEF4 activates the complex of RIMS2 + PCLO and RYR2.
* RAPGEF4 inhibits ABCC8.
* The complex of RIMS2 + PCLO activates RAB3A.
* GIP activates GPR119.
* GPR119 activates 118708733 [GNAS]/118708738 [GNAS].
* ADCYAP1 activates ADCYAP1R1.
* ADCYAP1R1 activates 118708733 [GNAS]/118708738 [GNAS] and GNAQ/GNA11.
* GNAQ/GNA11 activates PLCB3 group (PLCB3, PLCB4, PLCB1, PLCB2).
* PLCB3 group activates D-myo-Inositol 1,4,5-trisphosphate and Diacylglycerol.
* D-myo-Inositol 1,4,5-trisphosphate activates ITPR3.
* Diacylglycerol activates PRKCA/PRKCB/PRKCG.
* CCK activates CCKAR.
* CCKAR activates GNAQ/GNA11.
* Acetylcholine activates CHRM3.
* CHRM3 activates GNAQ/GNA11.
* Fatty acid activates FFAR1.
* FFAR1 activates GNAQ/GNA11.

Genes
* FXYD2 (118713296): sodium/potassium-transporting ATPase subunit gamma isoform X1 [K01538]
* ATP1A3 (118702301): sodium/potassium-transporting ATPase subunit alpha-3 isoform X1 [K01539; EC 7.2.2.13]
* ATP1A2 (118721573): sodium/potassium-transporting ATPase subunit alpha-2 [K01539; EC 7.2.2.13]
* 118721574: sodium/potassium-transporting ATPase subunit alpha-4 [K01539; EC 7.2.2.13]
* ATP1A1 (118727140): sodium/potassium-transporting ATPase subunit alpha-1 isoform X1 [K01539; EC 7.2.2.13]
* ATP1B3 (118715268): sodium/potassium-transporting ATPase subunit beta-3 isoform X1 [K01540]
* ATP1B1 (118721767): sodium/potassium-transporting ATPase subunit beta-1 [K01540]
* ATP1B4 (118722160): protein ATP1B4 isoform X1 [K01540]
* ATP1B2 (118726804): sodium/potassium-transporting ATPase subunit beta-2 [K01540]
* 118729081: LOW QUALITY PROTEIN: sodium/potassium-transporting ATPase subunit beta-3-like [K01540]
* PRKCA (118726595): protein kinase C alpha type isoform X1 [K02677; EC 2.7.11.13]
* CHRM3 (118727667): muscarinic acetylcholine receptor M3 [K04131]
* CCKAR (118708075): cholecystokinin A receptor [K04194]
* FFAR1 (118720742): free fatty acid receptor 1 [K04325]
* PRKACB (118722881): cAMP-dependent protein kinase catalytic subunit beta isoform X1 [K04345; EC 2.7.11.11]
* PRKACA (118731187): cAMP-dependent protein kinase catalytic subunit alpha isoform X1 [K04345; EC 2.7.11.11]
* RAPGEF4 (118709358): Rap guanine nucleotide exchange factor 4 [K04351]
* ATF4 (118728295): cyclic AMP-dependent transcription factor ATF-4 [K04374]
* ATF2 (118709956): cyclic AMP-dependent transcription factor ATF-2 isoform X1 [K04450]
* CAMK2A (118711092): calcium\/calmodulin-dependent protein kinase type II subunit alpha isoform X1 [K04515; EC 2.7.11.17]
* CAMK2B (118717988): calcium\/calmodulin-dependent protein kinase type II subunit beta isoform X1 [K04515; EC 2.7.11.17]
* CAMK2G (118718859): calcium\/calmodulin-dependent protein kinase type II subunit gamma isoform X1 [K04515; EC 2.7.11.17]
* CAMK2D (118725898): calcium\/calmodulin-dependent protein kinase type II subunit delta isoform X1 [K04515; EC 2.7.11.17]
* INS (118713982): insulin [K04526]
* STX1A (118703814): syntaxin 1A [K04560]
* GLP1R (118705873): glucagon-like peptide 1 receptor [K04581]
* ADCYAP1R1 (118727834): pituitary adenylate cyclase-activating polypeptide type I receptor [K04587]
* 118708733: guanine nucleotide-binding protein G(s) subunit alpha [K04632]
* 118708738: guanine nucleotide-binding protein G(s) subunit alpha [K04632]
* GNAQ (118716462): guanine nucleotide-binding protein G(q) subunit alpha [K04634]
* GNA11 (118731318): guanine nucleotide-binding protein subunit alpha-11 [K04635]
* CACNA1C (118730029): voltage-dependent L-type calcium channel subunit alpha-1C [K04850]
* CACNA1D (118715119): voltage-dependent L-type calcium channel subunit alpha-1D isoform X1 [K04851]
* CACNA1F (118731815): voltage-dependent L-type calcium channel subunit alpha-1F [K04853]
* CACNA1S (118721896): voltage-dependent L-type calcium channel subunit alpha-1S [K04857]
* KCNMA1 (118719103): calcium-activated potassium channel subunit alpha-1 isoform X1 [K04936]
* KCNMB1 (118711373): calcium-activated potassium channel subunit beta-1 [K04937]
* KCNMB2 (118724100): calcium-activated potassium channel subunit beta-2 [K04938]
* KCNMB3 (118722509): calcium-activated potassium channel subunit beta-3 [K04939]
* KCNMB4 (118730070): calcium-activated potassium channel subunit beta-4 [K04941]
* KCNN1 (118725856): potassium intermediate/small conductance calcium-activated channel subfamily N member 1 [K04942]
* KCNN2 (118703293): small conductance calcium-activated potassium channel protein 2 isoform X1 [K04943]
* KCNN3 (118721109): potassium intermediate/small conductance calcium-activated channel subfamily N member 3 [K04944]
* KCNN4 (118713931): potassium intermediate/small conductance calcium-activated channel subfamily N member 4 [K04945]
* ITPR3 (118705642): inositol 1,4,5-trisphosphate receptor type 3 isoform X1 [K04960]
* RYR2 (118727615): ryanodine receptor 2 [K04962]
* TRPM4 (118712138): transient receptor potential cation channel subfamily M member 4 [K04979]
* KCNJ11 (118713268): potassium inwardly-rectifying channel subfamily J member 11 [K05004]
* ABCC8 (118713153): ATP-binding cassette subfamily C (CFTR/MRP) member 8 [K05032]
* CCK (118715539): cholecystokinin [K05226]
* GIP (118726536): gastric inhibitory polypeptide [K05258]
* GCG (118709847): glucagon [K05259]
* ADCYAP1 (118708121): pituitary adenylate cyclase-activating polypeptide [K05262]
* KCNU1 (118729718): potassium channel subfamily U member 1 [K05274]
* PLCB3 (118707269): 1-phosphatidylinositol 4,5-bisphosphate phosphodiesterase beta-3 isoform X1 [K05858; EC 3.1.4.11]
* PLCB4 (118707553): 1-phosphatidylinositol 4,5-bisphosphate phosphodiesterase beta-4 isoform X1 [K05858; EC 3.1.4.11]
* PLCB1 (118708478): 1-phosphatidylinositol 4,5-bisphosphate phosphodiesterase beta-1 isoform X1 [K05858; EC 3.1.4.11]
* PLCB2 (118723641): 1-phosphatidylinositol 4,5-bisphosphate phosphodiesterase beta-2 isoform X1 [K05858; EC 3.1.4.11]
* CREB1 (118708958): cyclic AMP-responsive element-binding protein 1 isoform X1 [K05870]
* SLC2A1 (118723256): solute carrier family 2, facilitated glucose transporter member 1 isoform X1 [K07299]
* SLC2A2 (118723607): MFS transporter, SP family, solute carrier family 2 (facilitated glucose transporter), member 2 [K07593]
* PDX1 (118730050): pancreas/duodenum homeobox protein 1 [K07594]
* RAB3A (118725904): Ras-related protein Rab-3A [K07882]
* ADCY1 (118720332): adenylate cyclase type 1 [K08041; EC 4.6.1.1]
* ADCY2 (118703044): adenylate cyclase type 2 isoform X1 [K08042; EC 4.6.1.1]
* ADCY3 (118717241): adenylate cyclase type 3 isoform X1 [K08043; EC 4.6.1.1]
* ADCY4 (118725960): adenylate cyclase type 4 isoform X1 [K08044; EC 4.6.1.1]
* ADCY5 (118722731): adenylate cyclase type 5 [K08045; EC 4.6.1.1]
* ADCY6 (118730217): adenylate cyclase type 6 [K08046; EC 4.6.1.1]
* ADCY7 (118720641): adenylate cyclase type 7 [K08047; EC 4.6.1.1]
* ADCY8 (118718663): adenylate cyclase type 8 isoform X1 [K08048; EC 4.6.1.1]
* ADCY9 (118703343): adenylate cyclase type 9 [K08049; EC 4.6.1.1]
* GPR119 (118722057): glucose-dependent insulinotropic receptor [K08424]
* CREB5 (118727782): cyclic AMP-responsive element-binding protein 5 isoform X1 [K09047]
* CREB3L1 (118712920): cyclic AMP-responsive element-binding protein 3-like protein 1 isoform X1 [K09048]
* CREB3L2 (118713461): cyclic AMP-responsive element-binding protein 3-like protein 2 isoform X1 [K09048]
* CREB3 (118716330): cyclic AMP-responsive element-binding protein 3 [K09048]
* CREB3L4 (118721119): cyclic AMP-responsive element-binding protein 3-like protein 4 isoform X1 [K09048]
* CREB3L3 (118731352): cyclic AMP-responsive element-binding protein 3-like protein 3 isoform X1 [K09048]
* ATF6B (118705726): LOW QUALITY PROTEIN: cyclic AMP-dependent transcription factor ATF-6 beta [K09049]
* GCK (118717989): hexokinase-4 isoform X1 [K12407; EC 2.7.1.2]
* VAMP2 (118726866): vesicle-associated membrane protein 2 [K13504]
* RIMS2 (118718146): regulating synaptic membrane exocytosis protein 2 [K15297]
* PCLO (118714355): protein piccolo [K16882]
* SNAP25 (118707682): synaptosomal-associated protein 25 [K18211]
* PRKCB (118731558): protein kinase C beta type isoform X1 [K19662; EC 2.7.11.13]
* PRKCG (118719731): protein kinase C gamma type [K19663; EC 2.7.11.13]
